Organism: Tibeticola sediminis. Proteins placed by automatic annotation (unreviewed entries).

Member: D-glycero-beta-D-manno-heptose-7-phosphate kinase (EC 2.7.1.167); D-glycero-beta-D-manno-heptose 1-phosphate adenylyltransferase (EC 2.7.7.70). Genes: hldE (EDC62_0250, A0A3N4UYB8)
  D-glycero-beta-D-manno-heptose 7-phosphate + ATP = D-glycero-beta-D-manno-heptose 1,7-bisphosphate + ADP + H(+) [RHEA:27473]
  D-glycero-beta-D-manno-heptose 1-phosphate + ATP + H(+) = ADP-D-glycero-beta-D-manno-heptose + diphosphate [RHEA:27465]
Member: lipid IVA 3-deoxy-D-manno-octulosonic acid transferase (EC 2.4.99.12). Genes: EDC62_0444 (A0A3N4UQ32)
  lipid IVA (E. coli) + CMP-3-deoxy-beta-D-manno-octulosonate = alpha-Kdo-(2->6)-lipid IVA (E. coli) + CMP + H(+) [RHEA:28066]

Pathway: LPS core biosynthesis (bacterial outer membrane biogenesis) in Tibeticola sediminis.
